Organism: Bifidobacterium lemurum. Proteins placed by automatic annotation (unreviewed entries).

Sub-pathway: UDP-N-acetyl-alpha-D-glucosamine from N-acetyl-alpha-D-glucosamine 1-phosphate
Step 1 of 1: UDP-N-acetylglucosamine diphosphorylase (EC 2.7.7.23); glucosamine-1-phosphate N-acetyltransferase (EC 2.3.1.157). Genes: glmU (BLEM_1070, A0A261FTK3)
  N-acetyl-alpha-D-glucosamine 1-phosphate + UTP + H(+) = UDP-N-acetyl-alpha-D-glucosamine + diphosphate [RHEA:13509]
  alpha-D-glucosamine 1-phosphate + acetyl-CoA = N-acetyl-alpha-D-glucosamine 1-phosphate + CoA + H(+) [RHEA:13725]

Pathway: UDP-N-acetyl-alpha-D-glucosamine biosynthesis (nucleotide-sugar biosynthesis) in Bifidobacterium lemurum.
